Sme2.5_02403.1_g00004.1 targets
Solanum melongena, PlantRegMap

Method: promoter scan with the factor's binding motif, no further support

Genes with the motif in their promoter (206):
Sme2.5_00004.1_g00010.1, Sme2.5_00011.1_g00043.1, Sme2.5_00013.1_g00037.1, Sme2.5_00042.1_g00008.1, Sme2.5_00047.1_g00005.1, Sme2.5_00047.1_g00008.1, Sme2.5_00047.1_g00012.1, Sme2.5_00059.1_g00010.1, Sme2.5_00060.1_g00015.1, Sme2.5_00065.1_g00019.1, Sme2.5_00068.1_g00014.1, Sme2.5_00079.1_g00012.1, Sme2.5_00088.1_g00012.1, Sme2.5_00132.1_g00016.1, Sme2.5_00133.1_g00005.1, Sme2.5_00138.1_g00010.1, Sme2.5_00158.1_g00005.1, Sme2.5_00161.1_g00004.1, Sme2.5_00166.1_g00027.1, Sme2.5_00166.1_g00028.1, Sme2.5_00171.1_g00009.1, Sme2.5_00171.1_g00011.1, Sme2.5_00183.1_g00016.1, Sme2.5_00221.1_g00015.1, Sme2.5_00269.1_g00009.1,
Sme2.5_00276.1_g00004.1, Sme2.5_00312.1_g00013.1, Sme2.5_00329.1_g00015.1, Sme2.5_00346.1_g00004.1, Sme2.5_00357.1_g00009.1, Sme2.5_00359.1_g00009.1, Sme2.5_00370.1_g00004.1, Sme2.5_00371.1_g00011.1, Sme2.5_00423.1_g00003.1, Sme2.5_00444.1_g00009.1, Sme2.5_00452.1_g00008.1, Sme2.5_00455.1_g00004.1, Sme2.5_00468.1_g00008.1, Sme2.5_00474.1_g00004.1, Sme2.5_00484.1_g00001.1, Sme2.5_00528.1_g00027.1, Sme2.5_00562.1_g00014.1, Sme2.5_00584.1_g00012.1, Sme2.5_00600.1_g00001.1, Sme2.5_00606.1_g00008.1, Sme2.5_00649.1_g00002.1, Sme2.5_00669.1_g00007.1, Sme2.5_00669.1_g00008.1, Sme2.5_00672.1_g00005.1, Sme2.5_00706.1_g00011.1,
Sme2.5_00726.1_g00020.1, Sme2.5_00811.1_g00006.1, Sme2.5_00833.1_g00006.1, Sme2.5_00899.1_g00004.1, Sme2.5_00909.1_g00002.1, Sme2.5_00915.1_g00006.1, Sme2.5_00917.1_g00010.1, Sme2.5_00987.1_g00012.1, Sme2.5_01015.1_g00003.1, Sme2.5_01135.1_g00001.1, Sme2.5_01243.1_g00001.1, Sme2.5_01342.1_g00015.1, Sme2.5_01445.1_g00006.1, Sme2.5_01471.1_g00001.1, Sme2.5_01550.1_g00005.1, Sme2.5_01636.1_g00008.1, Sme2.5_01658.1_g00017.1, Sme2.5_01726.1_g00010.1, Sme2.5_01885.1_g00013.1, Sme2.5_01954.1_g00005.1, Sme2.5_02009.1_g00004.1, Sme2.5_02146.1_g00004.1, Sme2.5_02146.1_g00006.1, Sme2.5_02206.1_g00004.1, Sme2.5_02215.1_g00006.1,
Sme2.5_02229.1_g00008.1, Sme2.5_02261.1_g00006.1, Sme2.5_02284.1_g00007.1, Sme2.5_02315.1_g00005.1, Sme2.5_02520.1_g00001.1, Sme2.5_02528.1_g00006.1, Sme2.5_02550.1_g00002.1, Sme2.5_02599.1_g00006.1, Sme2.5_02968.1_g00003.1, Sme2.5_03018.1_g00005.1, Sme2.5_03104.1_g00005.1, Sme2.5_03147.1_g00002.1, Sme2.5_03362.1_g00003.1, Sme2.5_03362.1_g00004.1, Sme2.5_03442.1_g00002.1, Sme2.5_03484.1_g00004.1, Sme2.5_03511.1_g00002.1, Sme2.5_03534.1_g00004.1, Sme2.5_03715.1_g00006.1, Sme2.5_03720.1_g00001.1, Sme2.5_03785.1_g00002.1, Sme2.5_03879.1_g00003.1, Sme2.5_03882.1_g00003.1, Sme2.5_03930.1_g00002.1, Sme2.5_04043.1_g00001.1,
Sme2.5_04253.1_g00002.1, Sme2.5_04258.1_g00004.1, Sme2.5_04339.1_g00003.1, Sme2.5_04356.1_g00001.1, Sme2.5_04411.1_g00004.1, Sme2.5_04411.1_g00005.1, Sme2.5_04464.1_g00008.1, Sme2.5_04479.1_g00006.1, Sme2.5_04662.1_g00005.1, Sme2.5_04879.1_g00004.1, Sme2.5_04906.1_g00001.1, Sme2.5_04909.1_g00002.1, Sme2.5_04947.1_g00003.1, Sme2.5_05126.1_g00005.1, Sme2.5_05235.1_g00004.1, Sme2.5_05316.1_g00001.1, Sme2.5_05398.1_g00005.1, Sme2.5_05441.1_g00002.1, Sme2.5_05529.1_g00005.1, Sme2.5_05761.1_g00001.1, Sme2.5_05788.1_g00005.1, Sme2.5_05812.1_g00005.1, Sme2.5_05924.1_g00001.1, Sme2.5_06084.1_g00003.1, Sme2.5_06107.1_g00005.1,
Sme2.5_06153.1_g00003.1, Sme2.5_06170.1_g00004.1, Sme2.5_06615.1_g00002.1, Sme2.5_06661.1_g00002.1, Sme2.5_06742.1_g00004.1, Sme2.5_06796.1_g00003.1, Sme2.5_07048.1_g00001.1, Sme2.5_07209.1_g00001.1, Sme2.5_07353.1_g00001.1, Sme2.5_07473.1_g00005.1, Sme2.5_07688.1_g00003.1, Sme2.5_07718.1_g00003.1, Sme2.5_07967.1_g00002.1, Sme2.5_08252.1_g00002.1, Sme2.5_08256.1_g00006.1, Sme2.5_08517.1_g00002.1, Sme2.5_08659.1_g00002.1, Sme2.5_08680.1_g00002.1, Sme2.5_08837.1_g00003.1, Sme2.5_08838.1_g00003.1, Sme2.5_08873.1_g00002.1, Sme2.5_09149.1_g00002.1, Sme2.5_09212.1_g00004.1, Sme2.5_09419.1_g00004.1, Sme2.5_09478.1_g00002.1,
Sme2.5_09697.1_g00001.1, Sme2.5_09942.1_g00001.1, Sme2.5_09992.1_g00003.1, Sme2.5_10402.1_g00007.1, Sme2.5_10404.1_g00003.1, Sme2.5_11037.1_g00001.1, Sme2.5_11068.1_g00002.1, Sme2.5_11239.1_g00001.1, Sme2.5_11483.1_g00003.1, Sme2.5_11484.1_g00001.1, Sme2.5_11826.1_g00001.1, Sme2.5_11960.1_g00001.1, Sme2.5_11999.1_g00001.1, Sme2.5_12046.1_g00003.1, Sme2.5_12071.1_g00001.1, Sme2.5_12071.1_g00002.1, Sme2.5_12188.1_g00001.1, Sme2.5_12216.1_g00001.1, Sme2.5_12251.1_g00001.1, Sme2.5_12335.1_g00001.1, Sme2.5_12745.1_g00001.1, Sme2.5_12795.1_g00004.1, Sme2.5_13207.1_g00001.1, Sme2.5_13340.1_g00002.1, Sme2.5_13836.1_g00003.1,
Sme2.5_13870.1_g00002.1, Sme2.5_14062.1_g00002.1, Sme2.5_14140.1_g00001.1, Sme2.5_14455.1_g00002.1, Sme2.5_15172.1_g00001.1, Sme2.5_15352.1_g00001.1, Sme2.5_15439.1_g00001.1, Sme2.5_15867.1_g00001.1, Sme2.5_15896.1_g00002.1, Sme2.5_16357.1_g00001.1, Sme2.5_17151.1_g00002.1, Sme2.5_17595.1_g00001.1, Sme2.5_18258.1_g00004.1, Sme2.5_18666.1_g00001.1, Sme2.5_18681.1_g00001.1, Sme2.5_18949.1_g00001.1, Sme2.5_19283.1_g00001.1, Sme2.5_19681.1_g00001.1, Sme2.5_20499.1_g00001.1, Sme2.5_21039.1_g00001.1, Sme2.5_21261.1_g00002.1, Sme2.5_24296.1_g00001.1, Sme2.5_26198.1_g00001.1, Sme2.5_26228.1_g00001.1, Sme2.5_26943.1_g00001.1,
Sme2.5_27244.1_g00001.1, Sme2.5_27526.1_g00001.1, Sme2.5_28213.1_g00001.1, Sme2.5_28958.1_g00001.1, Sme2.5_29085.1_g00001.1, Sme2.5_30490.1_g00001.1
